CMP-3-deoxy-D-manno-octulosonate biosynthesis in Mucilaginibacter terrigena

Class: Nucleotide-sugar biosynthesis. Proteins placed by automatic annotation (unreviewed entries).

Sub-pathway: CMP-3-deoxy-D-manno-octulosonate from 3-deoxy-D-manno-octulosonate and CTP
Step 1 of 1: 3-deoxy-manno-octulosonate cytidylyltransferase (EC 2.7.7.38). Genes: kdsB (EWM62_11765, A0A4Q5LKT1)
  3-deoxy-alpha-D-manno-oct-2-ulosonate + CTP = CMP-3-deoxy-beta-D-manno-octulosonate + diphosphate [RHEA:23448]
